AGORA2 Vallitalea guaymasensis L81: Tyrosine metabolism
Organism: Vallitalea guaymasensis L81
3 reactions and 6 genes.

1. prephenate dehydrogenase, EC 1.3.1.12
   Nicotinamide adenine dinucleotide + Prephenate -> 3-(4-hydroxyphenyl)pyruvate + Carbon dioxide + Nicotinamide adenine dinucleotide - reduced  (cytosol)
   Genes: VguL81_RS19615
   MetaNetX MNXR4402

2. Tyrosine Transaminase, EC 2.6.1.1, 2.6.1.5, 2.6.1.57, 2.6.1.9
   2-Oxoglutarate + L-tyrosine <-> 3-(4-hydroxyphenyl)pyruvate + L-glutamate  (cytosol)
   Genes: (VguL81_RS24515 or VguL81_RS20370 or VguL81_RS12370) or (VguL81_RS19625 and (VguL81_RS21920 or VguL81_RS19625))
   KEGG R00734; MetaNetX MNXR105000

3. PrephenateNADP+ oxidoreductase(decarboxylating), EC 1.3.1.13
   Nicotinamide adenine dinucleotide phosphate + Prephenate -> 3-(4-hydroxyphenyl)pyruvate + Carbon dioxide + Nicotinamide adenine dinucleotide phosphate - reduced  (cytosol)
   Genes: VguL81_RS19615
   MetaNetX MNXR4403

Genes: VguL81_RS19615, VguL81_RS24515, VguL81_RS20370, VguL81_RS12370, VguL81_RS19625, VguL81_RS21920